Solute transport > channels > MIP family
Durio zibethinus, MapMan bin assignment (PLAZA 5.0)

Identifier: 24.3.1
Parent bin: Solute transport > channels
Child terms with annotated genes: Solute transport > channels > MIP family > Nodulin-26-like intrinsic protein (NIP) (20); Solute transport > channels > MIP family > plasma membrane intrinsic protein (PIP) (20); Solute transport > channels > MIP family > tonoplast intrinsic protein (TIP) (15); Solute transport > channels > MIP family > small basic intrinsic protein (SIP) (7); Solute transport > channels > MIP family > X-intrinsic protein (XIP) (4)

Solute transport > channels > MIP family > Nodulin-26-like intrinsic protein (NIP) (20):
Duzib041G0668, Duzib068G0991, Duzib093G0251, Duzib093G1133, Duzib147G0065, Duzib147G0391, Duzib147G0440, Duzib147G0505, Duzib147G0578, Duzib147G0583, Duzib147G1254, Duzib147G1533, Duzib150G1186, Duzib160G0093, Duzib160G0692, Duzib192G0606, Duzib205G0827, Duzib211G0422, Duzib235G0589, Duzib264G0248

Solute transport > channels > MIP family > plasma membrane intrinsic protein (PIP) (20):
Duzib052G0259 Duzib068G1020 Duzib093G0080 Duzib106G1226 Duzib106G1420 Duzib106G1645 Duzib114G0033 Duzib114G0427 Duzib114G0616 Duzib128G0658 Duzib128G0855 Duzib128G1604 Duzib132G1130 Duzib138G0787 Duzib147G1532 Duzib150G0609 Duzib168G1047 Duzib170G0388 Duzib187G0881 Duzib205G1924

Solute transport > channels > MIP family > tonoplast intrinsic protein (TIP) (15):
Duzib235G1355, Duzib093G0811, Duzib084G0135, Duzib068G0797, Duzib168G1546, Duzib192G0801, Duzib128G0865, Duzib128G1031, Duzib168G1499, Duzib205G0529, Duzib106G0359, Duzib106G0400, Duzib114G0121, Duzib160G0543, Duzib150G0413

Solute transport > channels > MIP family > small basic intrinsic protein (SIP) (7):
Duzib114G0172, Duzib177G0778, Duzib128G0273, Duzib128G0160, Duzib093G0609, Duzib128G0051, Duzib106G1557

Solute transport > channels > MIP family > X-intrinsic protein (XIP) (4):
- Duzib052G1219
- Duzib132G0194
- Duzib132G0476
- Duzib132G0758
